L-proline biosynthesis in Anaeroplasma bactoclasticum

Class: Amino-acid biosynthesis. Proteins placed by automatic annotation (unreviewed entries).

Sub-pathway: L-glutamate 5-semialdehyde from L-glutamate
Step 1 of 2: glutamate 5-kinase (EC 2.7.2.11). Genes: proB (EI71_00558, A0A397S5H6)
  L-glutamate + ATP = L-glutamyl 5-phosphate + ADP [RHEA:14877]
Step 2 of 2: glutamate-5-semialdehyde dehydrogenase (EC 1.2.1.41). Genes: proA (EI71_00557, A0A397RUH5)
  L-glutamate 5-semialdehyde + phosphate + NADP(+) = L-glutamyl 5-phosphate + NADPH + H(+) [RHEA:19541]

Sub-pathway: L-proline from L-glutamate 5-semialdehyde
Step 1 of 1: pyrroline-5-carboxylate reductase (EC 1.5.1.2). Genes: proC (EI71_00556, A0A397RZX1)
  L-proline + NAD(+) = (S)-1-pyrroline-5-carboxylate + NADH + 2 H(+) [RHEA:14105]
  L-proline + NADP(+) = (S)-1-pyrroline-5-carboxylate + NADPH + 2 H(+) [RHEA:14109]
